A KEGG organism pathway
Organism: Penaeus chinensis (fleshy prawn) (Eukaryotes > Animals > other Arthropods > Crustaceans)
Projected from a reference pathway through KEGG orthologs, so not all of it need apply to this organism.

Reaction sequence 1:
1) beta-D-Glucose 6-phosphate => D-Glucono-1,5-lactone 6-phosphate. beta-D-Glucose 6-phosphate + NADP+ <=> D-Glucono-1,5-lactone 6-phosphate + NADPH + H+ (R02736, EC 1.1.1.363, 1.1.1.49). Catalysed by glucose-6-phosphate 1-dehydrogenase: 125039908. Alternatively: beta-D-Glucose 6-phosphate + NAD+ <=> D-Glucono-1,5-lactone 6-phosphate + NADH + H+ (R10907, EC 1.1.1.363). Catalysed by glucose-6-phosphate 1-dehydrogenase: 125039908.
2) D-Glucono-1,5-lactone 6-phosphate => 6-Phospho-D-gluconate. D-Glucono-1,5-lactone 6-phosphate + H2O <=> 6-Phospho-D-gluconate (R02035, EC 3.1.1.31). Catalysed by 6-phosphogluconolactonase: 125039891.
3) 6-Phospho-D-gluconate => D-Ribulose 5-phosphate. 6-Phospho-D-gluconate + NADP+ <=> D-Ribulose 5-phosphate + CO2 + NADPH + H+ (R01528, EC 1.1.1.44). Catalysed by 6-phosphogluconate dehydrogenase: Pgd (125046774). Alternatively: 6-Phospho-D-gluconate + NAD+ <=> D-Ribulose 5-phosphate + CO2 + NADH + H+ (R10221, EC 1.1.1.343). Catalysed by 6-phosphogluconate dehydrogenase: Pgd.
4) D-Ribulose 5-phosphate <=> D-Xylulose 5-phosphate (R01529, EC 5.1.3.1). Catalysed by ribulose-phosphate 3-epimerase: Rpe (125039787).
5) From the product of step 3: D-Ribulose 5-phosphate <=> D-Ribose 5-phosphate. D-Ribose 5-phosphate <=> D-Ribulose 5-phosphate (R01056, EC 5.3.1.6). Catalysed by ribose 5-phosphate isomerase A: Rpi (125035096).
6) D-Ribose 5-phosphate + D-Xylulose 5-phosphate <=> Sedoheptulose 7-phosphate + D-Glyceraldehyde 3-phosphate. Sedoheptulose 7-phosphate + D-Glyceraldehyde 3-phosphate <=> D-Ribose 5-phosphate + D-Xylulose 5-phosphate (R01641, EC 2.2.1.1). Catalysed by transketolase: 125046620.
7) Sedoheptulose 7-phosphate + D-Glyceraldehyde 3-phosphate <=> D-Erythrose 4-phosphate + D-Fructose 6-phosphate (R08575, EC 2.2.1.2). Catalysed by transaldolase: Taldo (125041457).
8) D-Erythrose 4-phosphate + D-Xylulose 5-phosphate <=> D-Fructose 6-phosphate + D-Glyceraldehyde 3-phosphate. D-Fructose 6-phosphate + D-Glyceraldehyde 3-phosphate <=> D-Erythrose 4-phosphate + D-Xylulose 5-phosphate (R01067, EC 2.2.1.1). Catalysed by transketolase: 125046620.
9) D-Fructose 6-phosphate <=> alpha-D-Glucose 6-phosphate. alpha-D-Glucose 6-phosphate <=> D-Fructose 6-phosphate (R13199, EC 5.3.1.9). Catalysed by glucose-6-phosphate isomerase: Pgi (125037818).
10) alpha-D-Glucose 6-phosphate <=> beta-D-Glucose 6-phosphate (R02739, EC 5.3.1.9). Catalysed by glucose-6-phosphate isomerase: Pgi.

Further reactions:
- D-Fructose 6-phosphate => D-Fructose 1,6-bisphosphate. ATP + D-Fructose 6-phosphate <=> ADP + D-Fructose 1,6-bisphosphate (R00756, EC 2.7.1.11). Catalysed by 6-phosphofructokinase 1: Pfk (125035761).
- D-Fructose 1,6-bisphosphate <=> D-Glyceraldehyde 3-phosphate. D-Fructose 1,6-bisphosphate <=> Glycerone phosphate + D-Glyceraldehyde 3-phosphate (R01068, EC 4.1.2.13). Catalysed by fructose-bisphosphate aldolase, class I: Ald1 (125037347).
- D-Ribose 5-phosphate <=> 5-Phospho-alpha-D-ribose 1-diphosphate. ATP + D-Ribose 5-phosphate <=> AMP + 5-Phospho-alpha-D-ribose 1-diphosphate (R01049, EC 2.7.6.1). Catalysed by ribose-phosphate pyrophosphokinase: Prps (125028014).
- D-Fructose 1,6-bisphosphate => D-Fructose 6-phosphate. D-Fructose 1,6-bisphosphate + H2O <=> D-Fructose 6-phosphate + Orthophosphate (R00762, EC 3.1.3.11). Catalysed by fructose-1,6-bisphosphatase I: fbp (125031133).
- alpha-D-Glucose 6-phosphate <=> beta-D-Fructose 6-phosphate (R02740, EC 5.3.1.9). Catalysed by glucose-6-phosphate isomerase: Pgi.
- D-Glycerate => 2-Phospho-D-glycerate. D-Glycerate + ATP <=> 2-Phospho-D-glycerate + ADP (R08572, EC 2.7.1.165). Catalysed by glycerate 2-kinase: 125038096, 125043915.
- D-Glucono-1,5-lactone => D-Gluconic acid. D-Glucono-1,5-lactone + H2O <=> D-Gluconic acid (R01519, EC 3.1.1.17). Catalysed by gluconolactonase: 125037079, 125037113, 125037144, 125047265.
- D-Ribose <=> D-Ribose 5-phosphate. ATP + D-Ribose <=> ADP + D-Ribose 5-phosphate (R01051, EC 2.7.1.15). Catalysed by ribokinase: 125042418.
- alpha-D-Ribose 1-phosphate <=> D-Ribose 5-phosphate (R01057, EC 5.4.2.2, 5.4.2.7). Catalysed by phosphoglucomutase: Pgm1 (125034498); phosphoglucomutase / phosphopentomutase: 125029569, 125029676.
- Sedoheptulose => Sedoheptulose 7-phosphate. ATP + Sedoheptulose <=> ADP + Sedoheptulose 7-phosphate (R01844, EC 2.7.1.14). Catalysed by sedoheptulokinase: 125027355.
- 2-Deoxy-D-ribose 1-phosphate <=> 2-Deoxy-D-ribose 5-phosphate (R02749, EC 5.4.2.7). Catalysed by phosphoglucomutase / phosphopentomutase: 125029569, 125029676.
- 2-Deoxy-D-ribose 5-phosphate <=> D-Glyceraldehyde 3-phosphate. 2-Deoxy-D-ribose 5-phosphate <=> D-Glyceraldehyde 3-phosphate + Acetaldehyde (R01066, EC 4.1.2.4). Catalysed by deoxyribose-phosphate aldolase: 125027789, 125028686.
- Deoxyribose <=> 2-Deoxy-D-ribose 5-phosphate. 2-Deoxy-D-ribose 5-phosphate + ADP <=> Deoxyribose + ATP (R02750, EC 2.7.1.15). Catalysed by ribokinase: 125042418.

The pathway described above: Pentose phosphate pathway - Penaeus chinensis (fleshy prawn)
KEGG pathway pchn00030
Class: Metabolism > Carbohydrate metabolism

The pentose phosphate pathway is a process of glucose turnover that produces NADPH as reducing equivalents and pentoses as essential parts of nucleotides. There are two different phases in the pathway. One is irreversible oxidative phase in which glucose-6P is converted to ribulose-5P by oxidative decarboxylation, and NADPH is generated. The other is reversible non-oxidative phase in which phosphorylated sugars are interconverted to generate xylulose-5P, ribulose-5P, and ribose-5P. Phosphoribosyl pyrophosphate (PRPP) formed from ribose-5P is an activated compound used in the biosynthesis of histidine and purine/pyrimidine nucleotides. This pathway map also shows the Entner-Doudoroff pathway where 6-P-gluconate is dehydrated and then cleaved into pyruvate and glyceraldehyde-3P.

Modules complete in this genome:
- Pentose phosphate pathway (Pentose phosphate cycle) (M00004)
- PRPP biosynthesis, ribose-5P => PRPP (M00005)
- Pentose phosphate pathway, oxidative phase, glucose-6P => ribulose-5P (M00006)
- Pentose phosphate pathway, non-oxidative phase, fructose-6P => ribose-5P (M00007)
